A KEGG organism pathway
Organism: Agaricus bisporus var. burnettii JB137-S8 (Eukaryotes > Fungi > Basidiomycetes > Agaricomycetes)
Projected from a reference pathway through KEGG orthologs, so not all of it need apply to this organism.

Interactions and regulation (reference wiring, genes placed by orthology)
- AGABI1DRAFT_119321 binds AGABI1DRAFT_111436.
- AGABI1DRAFT_119321 changes state to Phosphatidylserine.
- AGABI1DRAFT_110587 binds AGABI1DRAFT_42934 group (AGABI1DRAFT_42934, AGABI1DRAFT_80072, AGABI1DRAFT_56247, AGABI1DRAFT_97353, AGABI1DRAFT_77347, AGABI1DRAFT_50822, AGABI1DRAFT_117473).
- AGABI1DRAFT_107372 inhibits AGABI1DRAFT_115254/AGABI1DRAFT_86785.
- AGABI1DRAFT_115254/AGABI1DRAFT_86785 indirectly induces expression of AGABI1DRAFT_69139.
- AGABI1DRAFT_113840/AGABI1DRAFT_39725/AGABI1DRAFT_68381 changes state to L-Arginine.
- AGABI1DRAFT_97353 group (AGABI1DRAFT_97353, AGABI1DRAFT_77347, AGABI1DRAFT_50822, AGABI1DRAFT_117473, AGABI1DRAFT_129613, AGABI1DRAFT_56987) binds AGABI1DRAFT_108006/AGABI1DRAFT_110327/AGABI1DRAFT_81446.

Genes
- AGABI1DRAFT_104558 (AGABI1DRAFT104558): hypothetical protein [K04718; EC 2.7.1.91]
- AGABI1DRAFT_115254 (AGABI1DRAFT115254): hypothetical protein [K04371; EC 2.7.11.24]
- AGABI1DRAFT_86785 (AGABI1DRAFT86785): hypothetical protein [K04371; EC 2.7.11.24]
- AGABI1DRAFT_69139 (AGABI1DRAFT69139): hypothetical protein [K05853; EC 7.2.2.10]
- AGABI1DRAFT_22411 (AGABI1DRAFT22411): hypothetical protein [K04441; EC 2.7.11.24]
- AGABI1DRAFT_107372 (AGABI1DRAFT107372): hypothetical protein [K04459; EC 3.1.3.16, 3.1.3.48]
- AGABI1DRAFT_119321 (AGABI1DRAFT119321): hypothetical protein [K14802; EC 7.6.2.1]
- AGABI1DRAFT_111436 (AGABI1DRAFT111436): hypothetical protein [K26935]
- AGABI1DRAFT_35362 (AGABI1DRAFT35362): hypothetical protein [K12366]
- AGABI1DRAFT_110587 (AGABI1DRAFT110587): hypothetical protein [K07888]
- AGABI1DRAFT_42934 (AGABI1DRAFT42934): hypothetical protein [K20177]
- AGABI1DRAFT_80072 (AGABI1DRAFT80072): hypothetical protein [K20177]
- AGABI1DRAFT_56247 (AGABI1DRAFT56247): hypothetical protein [K20178]
- AGABI1DRAFT_97353 (AGABI1DRAFT97353): hypothetical protein [K20179]
- AGABI1DRAFT_77347 (AGABI1DRAFT77347): hypothetical protein [K20180]
- AGABI1DRAFT_50822 (AGABI1DRAFT50822): hypothetical protein [K20181]
- AGABI1DRAFT_117473 (AGABI1DRAFT117473): hypothetical protein [K20182]
- AGABI1DRAFT_129613 (AGABI1DRAFT129613): hypothetical protein [K20183]
- AGABI1DRAFT_56987 (AGABI1DRAFT56987): hypothetical protein [K20184]
- AGABI1DRAFT_108006 (AGABI1DRAFT108006): hypothetical protein [K07897; EC 3.6.5.2]
- AGABI1DRAFT_110327 (AGABI1DRAFT110327): hypothetical protein [K07897; EC 3.6.5.2]
- AGABI1DRAFT_81446 (AGABI1DRAFT81446): hypothetical protein [K07897; EC 3.6.5.2]
- AGABI1DRAFT_113840 (AGABI1DRAFT113840): hypothetical protein [K23678]
- AGABI1DRAFT_39725 (AGABI1DRAFT39725): hypothetical protein [K23678]
- AGABI1DRAFT_68381 (AGABI1DRAFT68381): hypothetical protein [K23678]
- AGABI1DRAFT_111179 (AGABI1DRAFT111179): hypothetical protein [K01476; EC 3.5.3.1]
- AGABI1DRAFT_110011 (AGABI1DRAFT110011): hypothetical protein [K01581; EC 4.1.1.17]
- AGABI1DRAFT_32109 (AGABI1DRAFT32109): RIP1 ubiquinol-cytochrome-c reductase a Rieske iron-sulfur protein of the mitochondrial cytochrome bc1 complex [K00411; EC 7.1.1.8]
- AGABI1DRAFT_71247 (AGABI1DRAFT71247): hypothetical protein [K01052; EC 3.1.1.13]

This pathway is Efferocytosis - Agaricus bisporus var. burnettii JB137-S8.
KEGG pathway abp04148
Class: Cellular Processes > Transport and catabolism
